Pyrimidine metabolism - Polaribacter sejongensis
KEGG pathway pun00240
Organism: Polaribacter sejongensis (Prokaryotes > Bacteria > Bacteroidota > Polaribacter)
Derived from the reference map by orthology, which does not show that the pathway is active here.
Class: Metabolism > Nucleotide metabolism

[Pyrimidine ribonucleotide biosynthesis, UMP => UDP/UTP,CDP/CTP (module M00052, complete in this genome)]
Step 1: UMP <=> UDP. ATP + UMP <=> ADP + UDP (R00158, EC 2.7.4.22). Catalysed by uridylate kinase: pyrH (NQP51_09840).
Step 2: UDP <=> UTP. ATP + UDP <=> ADP + UTP (R00156, EC 2.7.4.6). Catalysed by nucleoside-diphosphate kinase: NQP51_04065.
Step 3: UTP => CTP. ATP + UTP + Ammonia <=> ADP + Orthophosphate + CTP (R00571, EC 6.3.4.2). Catalysed by CTP synthase: NQP51_04770. Alternatively: ATP + UTP + L-Glutamine + H2O <=> ADP + Orthophosphate + CTP + L-Glutamate (R00573, EC 6.3.4.2). Catalysed by CTP synthase: NQP51_04770.
Step 4: CTP <=> CDP. ATP + CDP <=> ADP + CTP (R00570, EC 2.7.4.6). Catalysed by nucleoside-diphosphate kinase: NQP51_04065.

[Deoxyribonucleotide biosynthesis, ADP/GDP/CDP/UDP => dATP/dGTP/dCTP/dUTP (module M00053, complete in this genome)]
Step 1: ADP => dADP. dADP + Thioredoxin disulfide + H2O <=> Thioredoxin + ADP (R02017, EC 1.17.4.1). Catalysed by ribonucleoside-diphosphate reductase alpha chain: NQP51_12660, NQP51_15580; ribonucleoside-diphosphate reductase beta chain: NQP51_12655.
Step 2: dADP => dATP. ATP + dADP <=> ADP + dATP (R01137, EC 2.7.4.6). Catalysed by nucleoside-diphosphate kinase: NQP51_04065.
Step 3: New starting compound: GDP => dGDP. dGDP + Thioredoxin disulfide + H2O <=> GDP + Thioredoxin (R02019, EC 1.17.4.1). Catalysed by ribonucleoside-diphosphate reductase alpha chain: NQP51_12660, NQP51_15580; ribonucleoside-diphosphate reductase beta chain: NQP51_12655.
Step 4: dGDP => dGTP. ATP + dGDP <=> ADP + dGTP (R01857, EC 2.7.4.6). Catalysed by nucleoside-diphosphate kinase: NQP51_04065.
Step 5: New starting compound: CDP => dCDP. dCDP + Thioredoxin disulfide + H2O <=> Thioredoxin + CDP (R02024, EC 1.17.4.1). Catalysed by ribonucleoside-diphosphate reductase alpha chain: NQP51_12660, NQP51_15580; ribonucleoside-diphosphate reductase beta chain: NQP51_12655.
Step 6: dCDP <=> dCTP. ATP + dCDP <=> ADP + dCTP (R02326, EC 2.7.4.6). Catalysed by nucleoside-diphosphate kinase: NQP51_04065.
Step 7: New starting compound: UDP => dUDP. dUDP + Thioredoxin disulfide + H2O <=> Thioredoxin + UDP (R02018, EC 1.17.4.1). Catalysed by ribonucleoside-diphosphate reductase alpha chain: NQP51_12660, NQP51_15580; ribonucleoside-diphosphate reductase beta chain: NQP51_12655.
Step 8: dUDP <=> dUTP. ATP + dUDP <=> ADP + dUTP (R02331, EC 2.7.4.6). Catalysed by nucleoside-diphosphate kinase: NQP51_04065.

[De novo pyrimidine biosynthesis, glutamine (+ PRPP) => UMP (module M00051, partly present)]
Step 1: L-Glutamine => Carbamoyl phosphate. 2 ATP + L-Glutamine + HCO3- + H2O <=> 2 ADP + Orthophosphate + L-Glutamate + Carbamoyl phosphate (R00575, EC 6.3.5.5). Catalysed by carbamoyl-phosphate synthase large subunit: carB (NQP51_04760); carbamoyl-phosphate synthase small subunit: carA (NQP51_16510).
Step 2: Carbamoyl phosphate => N-Carbamoyl-L-aspartate. Carbamoyl phosphate + L-Aspartate <=> Orthophosphate + N-Carbamoyl-L-aspartate (R01397, EC 2.1.3.2). Catalysed by aspartate carbamoyltransferase catalytic subunit: NQP51_04635.
Step 3: N-Carbamoyl-L-aspartate <=> (S)-Dihydroorotate. (S)-Dihydroorotate + H2O <=> N-Carbamoyl-L-aspartate (R01993, EC 3.5.2.3). Catalysed by dihydroorotase: NQP51_10795, NQP51_17635.
Step 4: (S)-Dihydroorotate <=> Orotate. (S)-Dihydroorotate + Quinone <=> Orotate + Hydroquinone (R01868, EC 1.3.5.2). Catalysed by dihydroorotate dehydrogenase: NQP51_06395.
Step 5: Orotate + 5-Phospho-alpha-D-ribose 1-diphosphate <=> Orotidine 5'-phosphate. Orotidine 5'-phosphate + Diphosphate <=> Orotate + 5-Phospho-alpha-D-ribose 1-diphosphate (R01870, EC 2.4.2.10). Catalysed by orotate phosphoribosyltransferase: pyrE (NQP51_07455).
Step 6: Orotidine 5'-phosphate => UMP. Orotidine 5'-phosphate <=> UMP + CO2 (R00965, EC 4.1.1.23). Catalysed by orotidine-5'-phosphate decarboxylase: pyrF (NQP51_15385).

[Pyrimidine deoxyribonucleotide biosynthesis, UDP => dTTP (module M00938, partly present)]
Step 1: UDP => dUDP. Reaction R02018 (NQP51_12660, NQP51_15580, NQP51_12655), as in step 7 of module M00053.
Step 2: dUDP <=> dUTP. Reaction R02331 (NQP51_04065), as in step 8 of module M00053.
Step 3: dUTP => dUMP. dUTP + H2O <=> dUMP + Diphosphate (R02100, EC 3.6.1.23). Catalysed by dUTP diphosphatase: dut (NQP51_11810).
Step 4: dUMP => dTMP. dUMP + 5,10-Methylenetetrahydrofolate <=> Dihydrofolate + dTMP (R02101, EC 2.1.1.45). Catalysed by thymidylate synthase: NQP51_14845.
Step 5: dTMP => dTDP. Reaction R02094. No gene is listed for this step.
Step 6: dTDP <=> dTTP. ATP + dTDP <=> ADP + dTTP (R02093, EC 2.7.4.6). Catalysed by nucleoside-diphosphate kinase: NQP51_04065.

[Further reactions]
* 3-Oxopropanoate => 3-Hydroxypropanoate. 3-Hydroxypropanoate + NADP+ <=> 3-Oxopropanoate + NADPH + H+ (R09289, EC 1.1.1.-). Catalysed by 3-hydroxy acid dehydrogenase / malonic semialdehyde reductase: NQP51_11055.
* Uracil => UMP. UMP + Diphosphate <=> Uracil + 5-Phospho-alpha-D-ribose 1-diphosphate (R00966, EC 2.4.2.9). Catalysed by uracil phosphoribosyltransferase: upp (NQP51_12365); pyrimidine operon attenuation protein / uracil phosphoribosyltransferase: pyrR (NQP51_04630), NQP51_05160.
* UMP => Uridine. UMP + H2O <=> Uridine + Orthophosphate (R00963, EC 3.1.3.5). Catalysed by 5'-nucleotidase: NQP51_02130; 5'/3'-nucleotidase: surE (NQP51_09555).
* Uridine => UMP. ATP + Uridine <=> ADP + UMP (R00964, EC 2.7.1.48). Catalysed by uridine kinase: udk (NQP51_08055).
* Uridine => UMP. UTP + Uridine <=> UDP + UMP (R00967). Catalysed by uridine kinase: udk.
* Uridine => UMP. GTP + Uridine <=> GDP + UMP (R00968, EC 2.7.1.48). Catalysed by uridine kinase: udk.
* Uridine => UMP. ITP + Uridine <=> IDP + UMP (R00970). Catalysed by uridine kinase: udk.
* Uridine <=> Uracil. Uridine + Orthophosphate <=> Uracil + alpha-D-Ribose 1-phosphate (R01876, EC 2.4.2.3). Catalysed by uridine phosphorylase: NQP51_06000.
* Uridine => UMP. dGTP + Uridine <=> dGDP + UMP (R01880). Catalysed by uridine kinase: udk.
* Uridine => UMP. dTTP + Uridine <=> dTDP + UMP (R02097). Catalysed by uridine kinase: udk.
* Uridine => UMP. dCTP + Uridine <=> dCDP + UMP (R02327). Catalysed by uridine kinase: udk.
* Uridine => UMP. dUTP + Uridine <=> dUDP + UMP (R02332). Catalysed by uridine kinase: udk.
* dUMP => Deoxyuridine. dUMP + H2O <=> Deoxyuridine + Orthophosphate (R02102, EC 3.1.3.5). Catalysed by 5'-nucleotidase: NQP51_02130; 5'/3'-nucleotidase: surE.
* Deoxyuridine => dUMP. ATP + Deoxyuridine <=> ADP + dUMP (R02099, EC 2.7.1.21). Catalysed by thymidine kinase: NQP51_13475.
* Deoxyuridine <=> Uracil. Deoxyuridine + Orthophosphate <=> Uracil + 2-Deoxy-D-ribose 1-phosphate (R02484, EC 2.4.2.3). Catalysed by uridine phosphorylase: NQP51_06000.
* dTMP => Thymidine. dTMP + H2O <=> Thymidine + Orthophosphate (R01569, EC 3.1.3.5). Catalysed by 5'-nucleotidase: NQP51_02130; 5'/3'-nucleotidase: surE.
* Thymidine => dTMP. ATP + Thymidine <=> ADP + dTMP (R01567, EC 2.7.1.21). Catalysed by thymidine kinase: NQP51_13475.
* dTTP => dTMP. dTTP + H2O <=> dTMP + Diphosphate (R11323, EC 3.6.1.-). Catalysed by nucleoside triphosphate pyrophosphatase: NQP51_03360.
* UTP => UMP. UTP + H2O <=> UMP + Diphosphate (R00662, EC 3.6.1.-). Catalysed by nucleoside triphosphate pyrophosphatase: NQP51_03360.
* UTP => dUTP. UTP + Formate <=> dUTP + CO2 + H2O (R11635, EC 1.1.98.6). Catalysed by ribonucleoside-triphosphate reductase (formate): nrdD (NQP51_06585).
* CTP => CMP. CTP + H2O <=> CMP + Diphosphate (R00515, EC 3.6.1.-). Catalysed by nucleoside triphosphate pyrophosphatase: NQP51_03360.
* Cytidine => CMP. ATP + Cytidine <=> ADP + CMP (R00513, EC 2.7.1.48). Catalysed by uridine kinase: udk.
* CMP => Cytidine. CMP + H2O <=> Cytidine + Orthophosphate (R00511, EC 3.1.3.5). Catalysed by 5'-nucleotidase: NQP51_02130; 5'/3'-nucleotidase: surE.
* Cytidine => CMP. UTP + Cytidine <=> UDP + CMP (R00516). Catalysed by uridine kinase: udk.
* CMP <=> CDP. ATP + CMP <=> ADP + CDP (R00512, EC 2.7.4.25). Catalysed by CMP/dCMP kinase: cmk (NQP51_06335).
* dCMP => dUMP. dCMP + H2O <=> dUMP + Ammonia (R01663, EC 3.5.4.12). Catalysed by dCMP deaminase: NQP51_11950.
* dCMP => Deoxycytidine. dCMP + H2O <=> Deoxycytidine + Orthophosphate (R01664, EC 3.1.3.5). Catalysed by 5'-nucleotidase: NQP51_02130; 5'/3'-nucleotidase: surE.
* Deoxycytidine => dCMP. ATP + Deoxycytidine <=> ADP + dCMP (R01666, EC 2.7.1.74). Catalysed by deoxyadenosine/deoxycytidine kinase: NQP51_14575.
* dCMP <=> dCDP. ATP + dCMP <=> ADP + dCDP (R01665, EC 2.7.4.25). Catalysed by CMP/dCMP kinase: cmk.
* 2'-Deoxy-5-hydroxymethylcytidine-5'-diphosphate => 2'-Deoxy-5-hydroxymethylcytidine-5'-triphosphate. 2'-Deoxy-5-hydroxymethylcytidine-5'-diphosphate + ATP <=> 2'-Deoxy-5-hydroxymethylcytidine-5'-triphosphate + ADP (R00139, EC 2.7.4.6). Catalysed by nucleoside-diphosphate kinase: NQP51_04065.
* Deoxycytidine => Deoxyuridine. Deoxycytidine + H2O <=> Deoxyuridine + Ammonia (R02485, EC 3.5.4.5). Catalysed by cytidine deaminase: NQP51_08135.
* Cytidine => CMP. GTP + Cytidine <=> GDP + CMP (R00517, EC 2.7.1.48). Catalysed by uridine kinase: udk.
* Cytidine => CMP. dATP + Cytidine <=> dADP + CMP (R01548). Catalysed by uridine kinase: udk.
* Cytidine => Uridine. Cytidine + H2O <=> Uridine + Ammonia (R01878, EC 3.5.4.5). Catalysed by cytidine deaminase: NQP51_08135.
* Cytidine => CMP. dGTP + Cytidine <=> dGDP + CMP (R02091). Catalysed by uridine kinase: udk.
* Cytidine => CMP. dCTP + Cytidine <=> dCDP + CMP (R02371). Catalysed by uridine kinase: udk.
* Cytidine => CMP. dUTP + Cytidine <=> dUDP + CMP (R02372). Catalysed by uridine kinase: udk.
* CTP => dCTP. CTP + Formate <=> dCTP + CO2 + H2O (R11636, EC 1.1.98.6). Catalysed by ribonucleoside-triphosphate reductase (formate): nrdD.
* 3'-UMP => Uridine. 3'-UMP + H2O <=> Uridine + Orthophosphate (R01877, EC 3.1.3.6). Catalysed by 5'/3'-nucleotidase: surE.
* 3'-CMP => Cytidine. 3'-CMP + H2O <=> Cytidine + Orthophosphate (R02370, EC 3.1.3.6). Catalysed by 5'/3'-nucleotidase: surE.

[Modules complete in this genome]
* Pyrimidine ribonucleotide biosynthesis, UMP => UDP/UTP,CDP/CTP (M00052)
* Deoxyribonucleotide biosynthesis, ADP/GDP/CDP/UDP => dATP/dGTP/dCTP/dUTP (M00053)
